One subsystem of EMBL GEMs Oceanobacter kriegii DSM 6294, a genome-scale metabolic model of Oceanobacter kriegii DSM 6294: 21 reactions and 24 genes.
The model file names no subsystems; reactions are grouped by the subsystem or pathway that their identifiers have in BiGG, VMH, KEGG or MetaCyc, so a group may be only a fragment of its pathway.

- L-Aspartate + GTP + IMP → N6-(1,2-Dicarboxyethyl)-AMP + GDP + 2 H+ + Phosphate in the cytosol. Adenylosuccinate synthase (EC 6.3.4.4), encoded by WP_028295048.1.
- N6-(1,2-Dicarboxyethyl)-AMP ⇌ AMP + Fumarate in the cytosol. Adenylsuccinate lyase (EC 4.3.2.2), encoded by WP_028293457.1.
- (S)-2-[5-Amino-1-(5-phospho-D-ribosyl)imidazole-4-carboxamido]succinate ⇌ 5-Amino-1-(5-Phospho-D-ribosyl)imidazole-4-carboxamide + Fumarate in the cytosol. Adenylosuccinate lyase (EC 4.3.2.2), encoded by WP_028293457.1.
- 10-Formyltetrahydrofolate + 5-Amino-1-(5-Phospho-D-ribosyl)imidazole-4-carboxamide ⇌ 5-Formamido-1-(5-phospho-D-ribosyl)imidazole-4-carboxamide + 5,6,7,8-Tetrahydrofolate in the cytosol. Phosphoribosylaminoimidazolecarboxamide formyltransferase (EC 2.1.2.3), encoded by WP_028293434.1.
- H2O + IMP ⇌ 5-Formamido-1-(5-phospho-D-ribosyl)imidazole-4-carboxamide in the cytosol. IMP cyclohydrolase (EC 3.5.4.10), encoded by WP_028293434.1.
- 10-Formyltetrahydrofolate + N1-(5-Phospho-D-ribosyl)glycinamide ⇌ N2-Formyl-N1-(5-phospho-D-ribosyl)glycinamide + H+ + 5,6,7,8-Tetrahydrofolate in the cytosol. Phosphoribosylglycinamide formyltransferase (EC 2.1.2.2), encoded by WP_028292706.1.
- ATP + N2-Formyl-N1-(5-phospho-D-ribosyl)glycinamide + L-Glutamine + H2O → ADP + 2-(Formamido)-N1-(5-phospho-D-ribosyl)acetamidine + L-Glutamate + H+ + Phosphate in the cytosol. Phosphoribosylformylglycinamidine synthase (EC 6.3.5.3), encoded by WP_028294558.1.
- ATP + 2-(Formamido)-N1-(5-phospho-D-ribosyl)acetamidine → ADP + 5-amino-1-(5-phospho-D-ribosyl)imidazole + 2 H+ + Phosphate in the cytosol. Phosphoribosylaminoimidazole synthase (EC 6.3.3.1), encoded by WP_028292705.1.
- L-Aspartate + Carbamoyl phosphate → N-Carbamoyl-L-aspartate + H+ + Phosphate in the cytosol. Aspartate carbamoyltransferase (EC 2.1.3.2), encoded by WP_028292348.1.
- (S)-Dihydroorotate + H2O ⇌ N-Carbamoyl-L-aspartate + H+ in the cytosol. Dihydroorotase (EC 3.5.2.3), encoded by WP_028294523.1 or WP_051218849.1.
- ATP + L-Glutamine + H2O + UTP → ADP + CTP + L-Glutamate + 2 H+ + Phosphate in the cytosol. CTP synthase (glutamine) (EC 6.3.4.2), encoded by WP_028293739.1.
- (S)-Dihydroorotate + O2 → Hydrogen peroxide + Orotate in the cytosol. Dihydoorotic acid dehydrogenase  irreversible (EC 1.3.99.11), encoded by WP_036536723.1.
- Orotidine 5'-phosphate + Diphosphate ⇌ Orotate + 5-Phospho-alpha-D-ribose 1-diphosphate in the cytosol. Orotate phosphoribosyltransferase (EC 2.4.2.10), encoded by WP_028292318.1.
- L-Glutamine + H2O + 5-Phospho-alpha-D-ribose 1-diphosphate → L-Glutamate + Diphosphate + 5-Phospho-beta-D-ribosylamine in the cytosol. Glutamine phosphoribosyldiphosphate amidotransferase (EC 2.4.2.14), encoded by WP_028292531.1 or WP_028295201.1.
- ATP + Glycine + 5-Phospho-beta-D-ribosylamine ⇌ ADP + N1-(5-Phospho-D-ribosyl)glycinamide + H+ + Phosphate in the cytosol. Phosphoribosylglycinamide synthase (EC 6.3.4.13), encoded by WP_028293433.1.
- ATP + Formate + N1-(5-Phospho-D-ribosyl)glycinamide → ADP + N2-Formyl-N1-(5-phospho-D-ribosyl)glycinamide + H+ + Phosphate in the cytosol. GAR transformylase-T (EC 2.1.2.-), encoded by WP_051218976.1.
- H2O + IMP + NAD+ → H+ + NADH + Xanthosine 5'-phosphate in the cytosol. IMP dehydrogenase (EC 1.1.1.205), encoded by WP_028292946.1 or WP_051219067.1.
- ATP + Ammonium + Xanthosine 5'-phosphate → AMP + GMP + 2 H+ + Diphosphate in the cytosol. GMP synthase (EC 6.3.5.2), encoded by WP_028295151.1 or WP_036534292.1 or WP_051218993.1.
- ATP + L-Glutamine + H2O + Xanthosine 5'-phosphate → AMP + L-Glutamate + GMP + 2 H+ + Diphosphate in the cytosol. GMP synthase (EC 6.3.5.2), encoded by WP_028292945.1 or WP_028295151.1 or WP_036534292.1 or WP_051218993.1.
- H+ + Orotidine 5'-phosphate → CO2 + UMP in the cytosol. Orotidine-5'-phosphate decarboxylase (EC 4.1.1.23), encoded by WP_028292710.1.
- 5-amino-1-(5-phospho-D-ribosyl)imidazole-4-carboxylate + L-Aspartate + ATP → (S)-2-[5-Amino-1-(5-phospho-D-ribosyl)imidazole-4-carboxamido]succinate + ADP + H+ + Phosphate in the cytosol. Phosphoribosylaminoimidazolesuccinocarboxamide synthase (EC 6.3.2.6), encoded by WP_028294183.1.

Subsystem: Purine and Pyrimidine Biosynthesis